Organism: Populus trichocarpa
Source: MapMan bin assignment (PLAZA 5.0)

Genes assigned to this bin (2):
- LOC7475544 (sulfhydryl oxidase 2)
- LOC7482870 (sulfhydryl oxidase 2)

MapMan bin: Protein modification > cysteine disulfide formation > apoplast > atypical quiescin sulfhydryl oxidase (QSOX)
Identifier: 18.12.4.1
Parent bin: Protein modification > cysteine disulfide formation > apoplast
